EMBL GEMs Legionella cherrii ORW, a genome-scale metabolic model of Legionella cherrii ORW: subsystems with one or two reactions
The model file names no subsystems; reactions are grouped by the subsystem or pathway that their identifiers have in BiGG, VMH, KEGG or MetaCyc, so a group may be only a fragment of its pathway.

1. 3-oxoadipyl-CoA thiolase, EC 2.3.1.174
   Coenzyme A + 3-Oxoadipyl-CoA -> Acetyl-CoA + Succinyl-CoA  (cytosol)
   Genes: WP_028380674.1
Subsystem: Benzoate degradation

1. Acyl Carrier Protein Synthase, EC 3.6.1.-
   Coenzyme A + H2O -> 2 H+ + Pantetheine 4'-phosphate + Adenosine 3',5'-bisphosphate  (cytosol)
   Genes: WP_028380645.1
2. Phosphopantothenate-cysteine ligase, EC 6.3.2.5
   D-4'-Phosphopantothenate + CTP + L-Cysteine -> N-((R)-4-Phosphopantothenoyl)-L-cysteine + CDP + H+ + Phosphate  (cytosol)
   Genes: WP_028380810.1
Subsystem: Vitamins and Cofactor Biosynthesis

1. Acetyl-CoA synthase (propionate), EC 6.2.1.17
   ATP + Coenzyme A + Propionate (n-C3:0) -> AMP + Propanoyl-CoA + Diphosphate  (cytosol)
   Genes: WP_028381998.1
2. (S)-Methylmalonate semialdehyde:NAD+ oxidoreductase (CoA-propanoylating), EC 1.2.1.27
   Coenzyme A + Nicotinamide adenine dinucleotide + (S)-Methylmalonate semialdehyde -> CO2 + Nicotinamide adenine dinucleotide - reduced + Propanoyl-CoA  (cytosol)
   Genes: WP_028381589.1
Subsystem: Propanoate metabolism

1. 4 amino 5 hydroxymethyl 2 methylpyrimidine synthetase
   5-amino-1-(5-phospho-D-ribosyl)imidazole + 2 H+ -> 4-Amino-5-hydroxymethyl-2-methylpyrimidine + Glycolaldehyde + Phosphate  (cytosol)
Subsystem: Thiamine metabolism

1. 4 amino 5 hydroxymethyl 2 methylpyrimidine synthetase
   5-amino-1-(5-phospho-D-ribosyl)imidazole + H2O -> 4-Amino-5-hydroxymethyl-2-methylpyrimidine + Glycolaldehyde + 0.5 O2 + Phosphate  (cytosol)
Subsystem: Coenzymes and prosthetic groups

1. Phosphoribosylaminoimidazole carboxylase, EC 4.1.1.21
   5-amino-1-(5-phospho-D-ribosyl)imidazole + CO2 <-> 5-amino-1-(5-phospho-D-ribosyl)imidazole-4-carboxylate + H+  (cytosol)
   Genes: WP_028381651.1 and WP_028381652.1
Subsystem: IMP Biosynthesis

1. L-alanine dehydrogenase, EC 1.4.1.1
   L-Alanine + H2O + Nicotinamide adenine dinucleotide -> H+ + Nicotinamide adenine dinucleotide - reduced + Ammonium + Pyruvate  (cytosol)
   Genes: WP_028382187.1
2. Phenylacetate-CoA ligase (indoleacetate)
   ATP + Coenzyme A + Indole 3 acetate -> AMP + Diphosphate + S-2-(indol-3-yl)acetyl-CoA  (cytosol)
   Genes: WP_058387377.1
Subsystem: Amino Acid Metabolism

1. Alcohol dehydrogenase  glycerol  NADP, EC 1.1.1.72
   D-Glyceraldehyde + H+ + Nicotinamide adenine dinucleotide phosphate - reduced -> Glycerol + Nicotinamide adenine dinucleotide phosphate  (cytosol)
   Genes: WP_028380523.1
2. D-Glyceraldehyde dehydrogenase, EC 1.2.1.3
   D-Glyceraldehyde + H2O + Nicotinamide adenine dinucleotide -> (R)-Glycerate + 2 H+ + Nicotinamide adenine dinucleotide - reduced  (cytosol)
   Genes: WP_028379890.1
Subsystem: Glycerolipid metabolism

1. Aldehyde dehydrogenase  formaldehyde  NAD, EC 1.2.1.46
   Formaldehyde + H2O + Nicotinamide adenine dinucleotide -> Formate + 2 H+ + Nicotinamide adenine dinucleotide - reduced  (cytosol)
   Genes: WP_058387255.1
Subsystem: Redox Metabolism

1. Aldehyde dehydrogenase (indole-3-acetaldehyde, NAD), EC 1.2.1.3
   H2O + Nicotinamide adenine dinucleotide + Indole 3 acetaldehyde -> 2 H+ + Nicotinamide adenine dinucleotide - reduced + Indole 3 acetate  (cytosol)
   Genes: WP_028379890.1
2. Tryptophan transaminase, EC 2.6.1.27
   2-Oxoglutarate + L-Tryptophan <-> L-Glutamate + Indolepyruvate  (cytosol)
   Genes: WP_028380176.1 or WP_028381099.1
Subsystem: Tryptophan metabolism

1. Allantoin transport in via proton symport
   Allantoin [extracellular space] + H+ [extracellular space] <-> Allantoin [cytosol] + H+ [cytosol]
Subsystem: Purine metabolism

1. L-arginine transport via ABC system, EC 3.6.3.21
   ATP [cytosol] + H2O [cytosol] + L-Arginine [extracellular space] -> ADP [cytosol] + L-Arginine [cytosol] + H+ [cytosol] + Phosphate [cytosol]
   Genes: WP_028381827.1 and WP_058387631.1 and WP_058387632.1
Subsystem: ATP-driven transport

1. Choline dehydrogenase, EC 1.1.1.1
   Choline + Nicotinamide adenine dinucleotide -> Betaine aldehyde + H+ + Nicotinamide adenine dinucleotide - reduced  (cytosol)
   Genes: WP_058387593.1
Subsystem: Other Amino Acid Metabolism

1. Choline dehydrogenase  FAD dependent, EC 1.1.99.1
   Choline + Flavin adenine dinucleotide oxidized -> Betaine aldehyde + Flavin adenine dinucleotide reduced  (cytosol)
   Genes: WP_058387593.1
Subsystem: Other function

1. CMP deaminase, EC 3.5.4.12
   CMP + H+ + H2O -> Ammonium + UMP  (cytosol)
   Genes: WP_058387542.1
2. 5-Methylcytosine aminohydrolase, EC 3.5.4.1
   H+ + H2O + 5-Methylcytosine <-> Ammonium + Thymine  (cytosol)
   Genes: WP_028381808.1
Subsystem: Nucleotide Metabolism

1. Adenylate kinase
   CMP + CTP <-> 2 CDP  (cytosol)
   Genes: WP_028380403.1
2. Adenylate kinase
   CTP + DCMP <-> CDP + DCDP  (cytosol)
   Genes: WP_028380403.1
Subsystem: Nucleotides

1. Cyanophycinase
   2 H2O + Cyanophycin (multi-Larginyl-poli [L--aspartic acid]) polimer (n+2) -> L-Arginine + L-Aspartate + Cyanophycin (multi-Larginyl-poli [L--aspartic acid]) polimer (n)  (cytosol)
   Genes: WP_028379842.1
2. Cyanophycin sinthetase
   L-Arginine + L-Aspartate + 2 ATP + Cyanophycin (multi-Larginyl-poli [L--aspartic acid]) polimer (n) -> 2 ADP + 2 H+ + 2 Phosphate + Cyanophycin (multi-Larginyl-poli [L--aspartic acid]) polimer (n+2)  (cytosol)
   Genes: WP_028379841.1
Subsystem: cyanophycin metabolism

1. Dihydroneopterin aldolase
   Dihydroneopterin -> Glycolaldehyde + 2 Amino 4 hydroxy 6 hydroxymethyl 7 8 dihydropteridine  (cytosol)
2. Dihydropteroate synthase
   4-Aminobenzoate + 2 Amino 4 hydroxy 6 hydroxymethyl 7 8 dihydropteridine -> Dihydropteroate + H2O  (cytosol)
   Genes: WP_028381733.1
Subsystem: Folate biosynthesis

1. GTP cyclohydrolase II
   GTP + 3 H2O -> Formate + 2 H+ + Diphosphate + 2 5 Diamino 6 hydroxy 4 5 phosphoribosylamino pyrimidine  (cytosol)
   Genes: WP_028379757.1
2. Diaminohydroxyphosphoribosylaminopyrimidine deaminase
   H+ + H2O + 2 5 Diamino 6 hydroxy 4 5 phosphoribosylamino pyrimidine -> 5-Amino-6-(5'-phosphoribosylamino)uracil + Ammonium  (cytosol)
   Genes: WP_028382026.1
Subsystem: Riboflavin metabolism

1. 6,7-dihydropteridine reductase, EC 1.5.1.34
   H+ + Nicotinamide adenine dinucleotide - reduced + 6,7-Dihydrobiopterin -> Nicotinamide adenine dinucleotide + Tetrahydrobiopterin  (cytosol)
Subsystem: Tetrahydrobiopterin

1. Decaprenyl synthase, EC 2.5.1.91
   Farnesyl diphosphate + 7 Isopentenyl diphosphate -> 7 Diphosphate + All trans Decaprenyl diphosphate  (cytosol)
   Genes: WP_028381019.1
2. Undecaprenyl-diphosphate synthase
   Isopentenyl diphosphate + All trans Decaprenyl diphosphate -> Diphosphate + Undecaprenyl diphosphate  (cytosol)
   Genes: WP_028381019.1
Subsystem: Polyprenyl Metabolism

1. Formate dehydrogenase, EC 1.2.1.2
   Formate + Nicotinamide adenine dinucleotide -> CO2 + Nicotinamide adenine dinucleotide - reduced  (cytosol)
   Genes: WP_058387707.1
Subsystem: Methane metabolism

1. Quinon:iron(III) oxidoreductase
   2 Fe3+ [extracellular space] + Ubiquinol [cytosol] -> 2 Fe2+ [extracellular space] + 2 H+ [extracellular space] + Ubiquinone [cytosol]
2. NADH dehydrogenase
   3 H+ [cytosol] + Nicotinamide adenine dinucleotide - reduced [cytosol] + Ubiquinone [cytosol] -> Nicotinamide adenine dinucleotide [cytosol] + 2 H+ [extracellular space] + Ubiquinol [cytosol]
   Genes: WP_028380712.1 or WP_028381742.1
Subsystem: Energy Metabolism

1. FRDO, EC 1.18.1.2
   Nicotinamide adenine dinucleotide phosphate + Reduced ferredoxin <-> H+ + Nicotinamide adenine dinucleotide phosphate - reduced + Oxidized ferredoxin  (cytosol)
   Genes: WP_028380163.1 and WP_058387835.1
Subsystem: Respiratory chain

1. Glycerol-3-phosphate dehydrogenase (FAD), EC 1.1.99.5
   Flavin adenine dinucleotide oxidized + Glycerol 3-phosphate -> Dihydroxyacetone phosphate + Flavin adenine dinucleotide reduced  (cytosol)
   Genes: WP_058387750.1
Subsystem: Central Metabolism

1. Glycolate oxidase, EC 1.1.3.15
   Glycolate + O2 -> Glyoxylate + Hydrogen peroxide  (cytosol)
   Genes: WP_058387341.1
2. Glyoxylate dehydrogenase, EC 1.2.3.5
   Glyoxylate + H2O + O2 -> H+ + Hydrogen peroxide + Oxalate  (cytosol)
   Genes: WP_028382503.1
Subsystem: Glyoxylate and dicarboxylate metabolism

1. Glutathione peridoxase, EC 1.11.1.9
   2 Reduced glutathione + Hydrogen peroxide -> Oxidized glutathione + 2 H2O  (cytosol)
   Genes: WP_058388033.1
Subsystem: Glutathione metabolism

1. Hydroxymethylglutaryl-CoA lyase, EC 4.1.3.4
   Hydroxymethylglutaryl CoA -> Acetoacetate + Acetyl-CoA  (cytosol)
   Genes: WP_058387587.1
Subsystem: Terpenoid backbone biosynthesis

1. Methylmalonate-semialdehyde dehydrogenase (propanol), EC 1.2.1.87
   Coenzyme A + Nicotinamide adenine dinucleotide + Propanal <-> H+ + Nicotinamide adenine dinucleotide - reduced + Propanoyl-CoA  (cytosol)
   Genes: WP_028381589.1
Subsystem: 1 2 Propanediol Catabolism

1. Methylmalonate-semialdehyde dehydrogenase (malonic semialdehyde), EC 1.2.1.27
   Coenzyme A + Malonate semialdehyde + Nicotinamide adenine dinucleotide -> Acetyl-CoA + CO2 + Nicotinamide adenine dinucleotide - reduced  (cytosol)
   Genes: WP_028381589.1
Subsystem: Inositol Metabolism

1. NAPRTase, EC 2.4.2.11
   H+ + Nicotinate + 5-Phospho-alpha-D-ribose 1-diphosphate -> Nicotinate D-ribonucleotide + Diphosphate  (cytosol)
   Genes: WP_058387503.1
Subsystem: Nicotinate and nicotinamide metabolism

1. Ammomnium proton dissociation
   H+ + Ammonia <-> Ammonium  (cytosol)
   Genes: none (spontaneous)
Subsystem: Other

1. Nucleoside-triphosphatase (ATP), EC 3.6.4.9
   ATP + H2O -> ADP + H+ + Phosphate  (cytosol)
   Genes: WP_028379871.1 or WP_035901096.1 or WP_058387215.1 or WP_058387799.1
2. ATP maintenance requirement, EC 3.6.1.15, 3.6.1.3, 3.6.1.5
   ATP + H2O -> ADP + H+ + Phosphate  (cytosol)
   Genes: none (spontaneous)
Subsystem: Biomass and maintenance functions

1. NTRARz
   Nitrate + Reduced thioredoxin -> H2O + Nitrite + Oxidized thioredoxin  (cytosol)
   Genes: WP_028381400.1
Subsystem: Nitrite metabolism

1. Pyruvate dehydrogenase (lipoamide), EC 1.2.4.1
   H+ + Pyruvate + Lipoamide -> CO2 + S-Acetyldihydrolipoamide  (cytosol)
   Genes: WP_028380446.1
2. Pyruvate dehydrogenase (dihydrolipoamide) reversible, EC 2.3.1.12
   Coenzyme A + S-Acetyldihydrolipoamide <-> Acetyl-CoA + Dihydrolipoamide  (cytosol)
Subsystem: Gluconeogenesis

1. L-Phenylalanine,tetrahydrobiopterin:oxygen oxidoreductase (4-hydroxylating) Phenylalanine, tyrosine and tryptophan biosynthesis EC:1.14.16.1
   O2 + L-Phenylalanine + Tetrahydrobiopterin -> H2O + L-Tyrosine + 6,7-Dihydrobiopterin  (cytosol)
   Genes: WP_058387414.1
Subsystem: Homogentisate Pathway

1. Polyphosphate kinase
   ATP + Diphosphate -> ADP + Inorganic triphosphate  (cytosol)
   Genes: WP_035901369.1
Subsystem: Respiration

1. Phosphoribosylaminoimidazole synthetase, EC 6.3.3.1
   ATP + 2-(Formamido)-N1-(5-phospho-D-ribosyl)acetamidine -> ADP + 5-amino-1-(5-phospho-D-ribosyl)imidazole + H+ + Phosphate  (cytosol)
   Genes: WP_028381585.1
Subsystem: Nucleotides and nucleic acids

1. Pyridoxine oxidase, EC 1.4.3.5
   O2 + Pyridoxine -> Hydrogen peroxide + Pyridoxal  (cytosol)
   Genes: WP_058387322.1 or WP_058387425.1
Subsystem: Vitamin B6 metabolism

1. Pyridoxal oxidase, EC 1.4.3.5
   2 Hydrogen peroxide + Pyridoxamine -> 2 H2O + Ammonium + 0.5 O2 + Pyridoxal  (cytosol)
   Genes: WP_058387322.1
Subsystem: Pyridoxine Metabolism

1. Sulfite reductase (NADPH2), EC 1.8.1.2
   5 H+ + 3 Nicotinamide adenine dinucleotide phosphate - reduced + Sulfite -> 3 H2O + Hydrogen sulfide + 3 Nicotinamide adenine dinucleotide phosphate  (cytosol)
Subsystem: Sulfur metabolism

1. Hydrogen peroxide reductase (thioredoxin), EC 1.11.1.16
   Hydrogen peroxide + Reduced thioredoxin -> 2 H2O + Oxidized thioredoxin  (cytosol)
   Genes: (WP_028380404.1 and WP_028382472.1) or (WP_028381243.1 and WP_028382472.1) or (WP_028382391.1 and WP_028382472.1)
Subsystem: Cofactor and Prosthetic Group Metabolism